Ubiquinone biosynthesis in Phyllobacterium bourgognense

Class: Cofactor biosynthesis. Proteins placed by automatic annotation (unreviewed entries).

Member: 4-hydroxybenzoate polyprenyltransferase (EC 2.5.1.39). Genes: ubiA (C7476_1281, A0A368YD72)
  all-trans-octaprenyl diphosphate + 4-hydroxybenzoate = 4-hydroxy-3-(all-trans-octaprenyl)benzoate + diphosphate [RHEA:27782]
Member: 2-methoxy-6-polyprenyl-1,4-benzoquinol methylase (EC 2.1.1.201); demethylmenaquinone methyltransferase (EC 2.1.1.163). Genes: ubiE (C7476_11230, A0A368YRV5)
  a 2-methoxy-6-(all-trans-polyprenyl)benzene-1,4-diol + S-adenosyl-L-methionine = a 5-methoxy-2-methyl-3-(all-trans-polyprenyl)benzene-1,4-diol + S-adenosyl-L-homocysteine + H(+) [RHEA:28286]
  a 2-demethylmenaquinol + S-adenosyl-L-methionine = a menaquinol + S-adenosyl-L-homocysteine + H(+) [RHEA:42640]
Member: 3-demethylubiquinol 3-O-methyltransferase (EC 2.1.1.64); 2-polyprenyl-6-hydroxyphenol methylase (EC 2.1.1.222). Genes: ubiG (C7476_113145, A0A368YKA8)
  a 3-demethylubiquinol + S-adenosyl-L-methionine = a ubiquinol + S-adenosyl-L-homocysteine + H(+) [RHEA:44380]
  a 3-(all-trans-polyprenyl)benzene-1,2-diol + S-adenosyl-L-methionine = a 2-methoxy-6-(all-trans-polyprenyl)phenol + S-adenosyl-L-homocysteine + H(+) [RHEA:31411]
Other members. Genes: C7476_11231 (A0A368YL26), C7476_10467 (A0A368YVT2), C7476_105281 (A0A368YWZ5)
